L-methionine biosynthesis via de novo pathway in Halocynthiibacter styelae

Class: Amino-acid biosynthesis. Proteins placed by automatic annotation (unreviewed entries).

Sub-pathway: L-homocysteine from O-succinyl-L-homoserine
Step 1 of 1. Genes: metZ (H1D41_14955, A0A8J7IPW0)
  O-succinyl-L-homoserine + hydrogen sulfide = L-homocysteine + succinate [RHEA:27826]

Sub-pathway: L-homoserine from L-aspartate
Step 1 of 3: aspartate kinase (EC 2.7.2.4). Genes: H1D41_02890 (A0A8J7IHY2)
  L-aspartate + ATP = 4-phospho-L-aspartate + ADP [RHEA:23776]
Step 2 of 3: aspartate-semialdehyde dehydrogenase (EC 1.2.1.11). Genes: asd (H1D41_15950, A0A8J7IYD4)
  L-aspartate 4-semialdehyde + phosphate + NADP(+) = 4-phospho-L-aspartate + NADPH + H(+) [RHEA:24284]

Sub-pathway: O-acetyl-L-homoserine from L-homoserine
Step 1 of 1: homoserine O-acetyltransferase (EC 2.3.1.31). Genes: metAA (H1D41_01330, A0A8J7IL85)
  L-homoserine + acetyl-CoA = O-acetyl-L-homoserine + CoA [RHEA:13701]

Not placed at a step:
Other members. Genes: H1D41_07810 (A0A8J7IVX0)
